Organism: Listeria kieliensis. Proteins placed by automatic annotation (unreviewed entries).

Member: fructose-bisphosphatase (EC 3.1.3.11). Genes: fbp (UR08_00920, A0A3D8TT40)
  beta-D-fructose 1,6-bisphosphate + H2O = beta-D-fructose 6-phosphate + phosphate [RHEA:11064]
Member: glucose-6-phosphate isomerase (EC 5.3.1.9). Genes: pgi (UR08_11305, A0A3D8TKS0)
  alpha-D-glucose 6-phosphate = beta-D-fructose 6-phosphate [RHEA:11816]
Member: triose-phosphate isomerase (EC 5.3.1.1). Genes: tpiA (UR08_11615, A0A3D8TKU2)
  D-glyceraldehyde 3-phosphate = dihydroxyacetone phosphate [RHEA:18585]
Member: L-serine ammonia-lyase (EC 4.3.1.17). Genes: UR08_05910 (A0A3D8TPA4)
  L-serine = pyruvate + NH4(+) [RHEA:19169]

Pathway: gluconeogenesis (carbohydrate biosynthesis) in Listeria kieliensis.
